Serine biosynthesis in Melittangium boletus DSM 14713

Genome GCF_002305855.1 (Myxococcota); 4 of 4 orthologous groups present.

- SerA, Phosphoglycerate dehydrogenase (COG0111; EC 1.1.1.95): MEBOL_RS08130 (WP_095976877.1, 315 aa), MEBOL_RS10230 (WP_095977240.1, 416 aa), MEBOL_RS22560 (WP_095979388.1, 322 aa)
- SerC, Phosphoserine aminotransferase (COG1932; EC 2.6.1.52): MEBOL_RS29485 (WP_095980558.1, 362 aa)
- SerB, Phosphoserine phosphatase (COG0560; EC 3.1.3.3): MEBOL_RS02790 (WP_095975955.1, 223 aa), MEBOL_RS22880 (WP_095979446.1, 397 aa), MEBOL_RS25650 (WP_095979927.1, 221 aa), MEBOL_RS28300 (WP_095980365.1, 449 aa)
- GlyA, Glycine/serine hydroxymethyltransferase (COG0112; EC 2.1.2.1): MEBOL_RS30065 (WP_095980661.1, 418 aa)
